Pathway: Folate transport and metabolism - Watersipora subatra (red ripple bryozoan)
KEGG pathway wsb04981
Organism: Watersipora subatra (red ripple bryozoan) (Eukaryotes > Animals > other Protostomes > Bryozoa)
Derived from the reference map by orthology, which does not show that the pathway is active here.
Only part of this genome's gene assignments is listed here.
Class: Organismal Systems > Digestive system

Genes
- 137395009: betaine-homocysteine S-methyltransferase [K00544; EC 2.1.1.5]
- 137405046: methylenetetrahydrofolate reductase (NADPH) [K25004; EC 1.5.1.53]
